Nitrogen metabolism in unclassified Roseburia (metagenomic species pangenome msp_1716)
Subsystem of Gut microbiome atlas model msp_1716, a genome-scale metabolic model of unclassified Roseburia (metagenomic species pangenome msp_1716). It holds 3 reactions.
The model file names no subsystems; reactions are grouped by the subsystem or pathway that their identifiers have in BiGG, VMH, KEGG or MetaCyc, so a group may be only a fragment of its pathway.

1. Ammonia:(acceptor) oxidoreductase, EC 1.7.1.10, 1.7.99.1
   NADH + 2 H+ + Hydroxylamine → H2O + NAD + NH3  (cytosol)

2. ATP:carbamate phosphotransferase, EC 2.7.2.2
   ADP + Carbamoylphosphate → ATP + H+ + Carbamate  (cytosol)

3. ethylnitronate:oxygen 2-oxidoreductase (nitrite-forming), EC 1.13.12.16
   O2 + FMNH2 + Ethylnitronate → H2O + FMN + Acetaldehyde + Nitrite  (cytosol)